Glycine, serine and threonine metabolism - Paraburkholderia sp. SOS3
KEGG pathway para00260
Organism: Paraburkholderia sp. SOS3 (Prokaryotes > Bacteria > Betaproteobacteria > Paraburkholderia)
The steps and any description are KEGG's general ones. This genome's genes are matched to them by orthology.
Only part of this genome's gene assignments is listed here.
Class: Metabolism > Amino acid metabolism

Serine is derived from 3-phospho-D-glycerate, an intermediate of glycolysis, and glycine is derived from serine. Threonine is an essential amino acid, which animals cannot synthesize. In bacteria and plants, threonine is derived from aspartate.

## Threonine biosynthesis, aspartate => homoserine => threonine (module M00018, complete in this genome)
1) L-Aspartate => 4-Phospho-L-aspartate. ATP + L-Aspartate <=> ADP + 4-Phospho-L-aspartate (R00480, EC 2.7.2.4). Catalysed by aspartate kinase: BTO02_09440.
2) 4-Phospho-L-aspartate => L-Aspartate 4-semialdehyde. L-Aspartate 4-semialdehyde + Orthophosphate + NADP+ <=> 4-Phospho-L-aspartate + NADPH + H+ (R02291, EC 1.2.1.11). Catalysed by aspartate-semialdehyde dehydrogenase: BTO02_20510.
3) L-Aspartate 4-semialdehyde <=> L-Homoserine. L-Homoserine + NAD+ <=> L-Aspartate 4-semialdehyde + NADH + H+ (R01773, EC 1.1.1.3). Catalysed by homoserine dehydrogenase: BTO02_12705. Alternatively: L-Homoserine + NADP+ <=> L-Aspartate 4-semialdehyde + NADPH + H+ (R01775, EC 1.1.1.3). Catalysed by homoserine dehydrogenase: BTO02_12705.
4) L-Homoserine => O-Phospho-L-homoserine. ATP + L-Homoserine <=> ADP + O-Phospho-L-homoserine (R01771, EC 2.7.1.39). Catalysed by homoserine kinase type II: BTO02_20295.
5) O-Phospho-L-homoserine => L-Threonine. O-Phospho-L-homoserine + H2O <=> L-Threonine + Orthophosphate (R01466, EC 4.2.3.1). Catalysed by threonine synthase: BTO02_12700.

## Ectoine degradation, ectoine => aspartate (module M00919, complete in this genome)
1) Ectoine => N(alpha)-Acetyl-L-2,4-diaminobutyrate. Ectoine + H2O <=> N(alpha)-Acetyl-L-2,4-diaminobutyrate (R09800, EC 3.5.4.44). Catalysed by ectoine hydrolase: BTO02_06320, BTO02_27255.
2) N(alpha)-Acetyl-L-2,4-diaminobutyrate => L-2,4-Diaminobutanoate. N(alpha)-Acetyl-L-2,4-diaminobutyrate + H2O <=> L-2,4-Diaminobutanoate + Acetate (R09801, EC 3.5.1.125). Catalysed by N2-acetyl-L-2,4-diaminobutanoate deacetylase: BTO02_27260.
3) L-2,4-Diaminobutanoate => L-Aspartate 4-semialdehyde. L-Glutamate + L-Aspartate 4-semialdehyde <=> 2-Oxoglutarate + L-2,4-Diaminobutanoate (R06977, EC 2.6.1.76). Catalysed by L-2,4-diaminobutyrate transaminase: BTO02_27275.
4) L-Aspartate 4-semialdehyde => L-Aspartate. L-Aspartate 4-semialdehyde + NAD+ + H2O <=> L-Aspartate + NADH + H+ (R09805, EC 1.2.1.-). Catalysed by aspartate-semialdehyde dehydrogenase: BTO02_27270.

## Serine biosynthesis, glycerate-3P => serine (module M00020, complete in this genome)
1) 3-Phospho-D-glycerate <=> 3-Phosphonooxypyruvate. 3-Phospho-D-glycerate + NAD+ <=> 3-Phosphonooxypyruvate + NADH + H+ (R01513, EC 1.1.1.95). Catalysed by D-3-phosphoglycerate dehydrogenase / 2-oxoglutarate reductase: BTO02_01125, BTO02_26580.
2) 3-Phosphonooxypyruvate <=> O-Phospho-L-serine. O-Phospho-L-serine + 2-Oxoglutarate <=> 3-Phosphonooxypyruvate + L-Glutamate (R04173, EC 2.6.1.52). Catalysed by phosphoserine aminotransferase: BTO02_03305, BTO02_15710.
3) O-Phospho-L-serine => L-Serine. O-Phospho-L-serine + H2O <=> L-Serine + Orthophosphate (R00582, EC 3.1.3.3). Catalysed by phosphoserine phosphatase: BTO02_12445.

## Glycine cleavage system (module M00621, complete in this genome)
1) Glycine + Lipoylprotein <=> [Protein]-S8-aminomethyldihydrolipoyllysine + CO2 (R03425, EC 1.4.4.2). Catalysed by glycine cleavage system P protein (glycine dehydrogenase): BTO02_00300.
2) [Protein]-S8-aminomethyldihydrolipoyllysine + Tetrahydrofolate <=> Dihydrolipoylprotein + 5,10-Methylenetetrahydrofolate + Ammonia (R04125, EC 2.1.2.10). Catalysed by glycine cleavage system T protein (aminomethyltransferase): BTO02_00310.
3) Dihydrolipoylprotein => Lipoylprotein. Dihydrolipoylprotein + NAD+ <=> Lipoylprotein + NADH + H+ (R03815, EC 1.8.1.4). Catalysed by dihydrolipoyl dehydrogenase: BTO02_09020, BTO02_13295, BTO02_31100.
4) From the substrate of step 2: Glycine + Tetrahydrofolate => Ammonia + 5,10-Methylenetetrahydrofolate. Glycine + Tetrahydrofolate + NAD+ <=> 5,10-Methylenetetrahydrofolate + Ammonia + CO2 + NADH + H+ (R01221, EC 1.4.1.27). Catalysed by glycine cleavage system P protein (glycine dehydrogenase): BTO02_00300; dihydrolipoyl dehydrogenase: BTO02_09020, BTO02_13295, BTO02_31100; glycine cleavage system T protein (aminomethyltransferase): BTO02_00310; glycine cleavage system H protein: BTO02_00305.

## Betaine degradation, bacteria, betaine => pyruvate (module M00975, partly present)
1) Betaine => N,N-Dimethylglycine. Reaction R13016.
2) N,N-Dimethylglycine => Sarcosine. Reaction R01564 or R01565 or R13028.
3) Sarcosine => Glycine. Sarcosine + H2O + Oxygen <=> Glycine + Formaldehyde + Hydrogen peroxide (R00610, EC 1.5.3.1). Catalysed by sarcosine oxidase: BTO02_06135.
4) Glycine <=> L-Serine. 5,10-Methylenetetrahydrofolate + Glycine + H2O <=> Tetrahydrofolate + L-Serine (R00945, EC 2.1.2.1). Catalysed by glycine hydroxymethyltransferase: glyA (BTO02_17090).
5) L-Serine => Pyruvate. L-Serine <=> Pyruvate + Ammonia (R00220, EC 4.3.1.17, 4.3.1.19). Catalysed by L-serine dehydratase: BTO02_00265; threonine dehydratase: BTO02_02960, BTO02_12365, BTO02_27245.

## Further reactions
* Betaine aldehyde => Betaine. Betaine aldehyde + NAD+ + H2O <=> Betaine + NADH + 2 H+ (R02565, EC 1.2.1.8). Catalysed by betaine-aldehyde dehydrogenase: BTO02_32860.
* Betaine aldehyde => Betaine. Betaine aldehyde + NADP+ + H2O <=> Betaine + NADPH + 2 H+ (R02566, EC 1.2.1.8). Catalysed by betaine-aldehyde dehydrogenase: BTO02_32860.
* 5-Hydroxyectoine <=> (2S,3S)-2-Acetamido-3-hydroxy-4-aminobutyrate. 5-Hydroxyectoine + H2O <=> (2S,3S)-2-Acetamido-3-hydroxy-4-aminobutyrate (R13638, EC 3.5.4.44). Catalysed by ectoine hydrolase: BTO02_06320, BTO02_27255.
* (2S,3S)-2-Acetamido-3-hydroxy-4-aminobutyrate => 4-Amino-L-allothreonine. (2S,3S)-2-Acetamido-3-hydroxy-4-aminobutyrate + H2O <=> 4-Amino-L-allothreonine + Acetate (R13639, EC 3.5.1.125). Catalysed by N2-acetyl-L-2,4-diaminobutanoate deacetylase: BTO02_27260.
* L-Threonine <=> Glycine. L-Threonine <=> Glycine + Acetaldehyde (R00751, EC 4.1.2.48). Catalysed by threonine aldolase: BTO02_14785, BTO02_32730.
* Sarcosine => Betaine. 2 S-Adenosyl-L-methionine + Sarcosine <=> 2 S-Adenosyl-L-homocysteine + Betaine (R10061, EC 2.1.1.157). Catalysed by sarcosine/dimethylglycine N-methyltransferase: BTO02_25155.
* Glycine <=> L-2-Amino-3-oxobutanoic acid. Acetyl-CoA + Glycine <=> CoA + L-2-Amino-3-oxobutanoic acid (R00371, EC 2.3.1.29). Catalysed by glycine C-acetyltransferase: BTO02_22500.
* Glycine <=> Glyoxylate. Glycine + 2-Oxoglutarate <=> Glyoxylate + L-Glutamate (R00372, EC 2.6.1.44). Catalysed by alanine-glyoxylate transaminase / serine-glyoxylate transaminase / serine-pyruvate transaminase: BTO02_16970, BTO02_22615, BTO02_24325.
* Glycine <=> L-Allothreonine. L-Allothreonine <=> Glycine + Acetaldehyde (R06171, EC 4.1.2.48). Catalysed by threonine aldolase: BTO02_14785, BTO02_32730.
* L-Allothreonine => L-2-Amino-3-oxobutanoic acid. L-Allothreonine + NADP+ <=> L-2-Amino-3-oxobutanoic acid + NADPH + H+ (R10851, EC 1.1.1.381). Catalysed by 3-hydroxy acid dehydrogenase / malonic semialdehyde reductase: BTO02_17095.
* L-Threonine => 2-Oxobutanoate. L-Threonine <=> 2-Oxobutanoate + Ammonia (R00996, EC 4.3.1.19). Catalysed by threonine dehydratase: BTO02_02960, BTO02_12365, BTO02_27245.
* L-Threonine => L-2-Amino-3-oxobutanoic acid. L-Threonine + NAD+ <=> L-2-Amino-3-oxobutanoic acid + NADH + H+ (R01465, EC 1.1.1.103). Catalysed by threonine 3-dehydrogenase: BTO02_22505.
* L-Serine <=> Hydroxypyruvate. L-Serine + Pyruvate <=> Hydroxypyruvate + L-Alanine (R00585, EC 2.6.1.51). Catalysed by alanine-glyoxylate transaminase / serine-glyoxylate transaminase / serine-pyruvate transaminase: BTO02_16970, BTO02_22615, BTO02_24325.
* L-Serine <=> Glycine. L-Serine + Glyoxylate <=> Hydroxypyruvate + Glycine (R00588, EC 2.6.1.45). Catalysed by alanine-glyoxylate transaminase / serine-glyoxylate transaminase / serine-pyruvate transaminase: BTO02_16970, BTO02_22615, BTO02_24325.
* L-Serine <=> D-Serine (R00589, EC 5.1.1.10). Catalysed by amino-acid racemase: BTO02_08965.
* L-Serine => Phosphatidylserine. CDP-diacylglycerol + L-Serine <=> CMP + Phosphatidylserine (R01800, EC 2.7.8.8). Catalysed by CDP-diacylglycerol---serine O-phosphatidyltransferase: BTO02_14415.
* L-Serine => L-Tryptophan. L-Serine + Indoleglycerol phosphate <=> L-Tryptophan + D-Glyceraldehyde 3-phosphate + H2O (R02722, EC 4.2.1.20). Catalysed by tryptophan synthase alpha chain: BTO02_20480; tryptophan synthase beta chain: BTO02_20490.
* D-Glycerate <=> Hydroxypyruvate. D-Glycerate + NAD+ <=> Hydroxypyruvate + NADH + H+ (R01388, EC 1.1.1.81). Catalysed by glyoxylate/hydroxypyruvate/2-ketogluconate reductase: BTO02_10580, BTO02_15350; glyoxylate/hydroxypyruvate reductase: BTO02_01955, BTO02_10175.
* D-Glycerate <=> Hydroxypyruvate. D-Glycerate + NADP+ <=> Hydroxypyruvate + NADPH + H+ (R01392, EC 1.1.1.79, 1.1.1.81). Catalysed by glyoxylate/hydroxypyruvate/2-ketogluconate reductase: BTO02_10580, BTO02_15350; glyoxylate/hydroxypyruvate reductase: BTO02_01955, BTO02_10175.
* D-Glycerate => 2-Phospho-D-glycerate. D-Glycerate + ATP <=> 2-Phospho-D-glycerate + ADP (R08572, EC 2.7.1.165). Catalysed by glycerate 2-kinase: BTO02_12275.
* 2-Phospho-D-glycerate <=> 3-Phospho-D-glycerate (R01518, EC 5.4.2.11). Catalysed by 2,3-bisphosphoglycerate-dependent phosphoglycerate mutase: gpmA (BTO02_02415); 2,3-bisphosphoglycerate-dependent phosphoglycerate mutase: BTO02_17735.

## Modules complete in this genome
* Serine biosynthesis, glycerate-3P => serine (M00020)
* Threonine biosynthesis, aspartate => homoserine => threonine (M00018)
* Glycine cleavage system (M00621)
* Ectoine degradation, ectoine => aspartate (M00919)
